# External stimuli response > symbiont > symbiosis signalling pathway > calcium cation channel (DMI1/Pollux/Castor)

Organism: Fragaria vesca
Source: MapMan bin assignment (PLAZA 5.0)

Genes assigned to this bin (3):
- FvH4_4g02230
- FvH4_4g10120
- FvH4_6g26000

Identifier: 26.10.1.4
Parent bin: External stimuli response > symbiont > symbiosis signalling pathway
